Organism: Musa acuminata
Source: MapMan bin assignment (PLAZA 5.0)

Cellulose (78):
Ma01_g00510, Ma01_g01130, Ma01_g03050, Ma01_g06860, Ma01_g16360, Ma01_g17900, Ma01_g18800, Ma02_g00320, Ma02_g01170, Ma02_g05310, Ma02_g05720, Ma02_g07670, Ma02_g08170, Ma02_g10080, Ma02_g11120, Ma02_g11460, Ma02_g19240, Ma02_g21550, Ma03_g06280, Ma03_g13470, Ma03_g22500, Ma03_g29110, Ma04_g00710, Ma04_g01360, Ma04_g03340,
Ma04_g08560, Ma04_g12870, Ma04_g14410, Ma04_g33650, Ma04_g40050, Ma05_g04690, Ma05_g05720, Ma05_g05810, Ma05_g07270, Ma05_g09660, Ma05_g15620, Ma05_g28210, Ma05_g28220, Ma05_g28230, Ma05_g28240, Ma05_g28250, Ma05_g28260, Ma06_g00590, Ma06_g09070, Ma06_g09720, Ma06_g15470, Ma06_g21000, Ma06_g24760, Ma06_g27180, Ma06_g30970,
Ma06_g33500, Ma06_g34030, Ma06_g38320, Ma07_g02070, Ma07_g05060, Ma07_g17140, Ma07_g20880, Ma07_g22290, Ma08_g07800, Ma08_g24190, Ma08_g25640, Ma08_g28060, Ma08_g30070, Ma08_g30800, Ma08_g33110, Ma09_g05430, Ma09_g11870, Ma09_g17050, Ma09_g19060, Ma09_g19320, Ma09_g21290, Ma09_g23060, Ma09_g23460, Ma10_g10630, Ma10_g15190,
Ma10_g20340, Ma11_g05200, Ma11_g14440

Casparian strip formation (6):
Ma03_g23720 Ma05_g25150 Ma06_g03570 Ma07_g20990 Ma08_g07640 Ma09_g13170

Hemicellulose (217):
Ma00_g00730, Ma00_g02200, Ma00_g04430, Ma01_g02080, Ma01_g06190, Ma01_g06620, Ma01_g07430, Ma01_g09240, Ma01_g14300, Ma01_g15910, Ma01_g17640, Ma01_g17830, Ma01_g18500, Ma01_g20310, Ma01_g22020, Ma01_g22450, Ma01_g23510, Ma01_g23540, Ma02_g01670, Ma02_g02960, Ma02_g07580, Ma02_g12930, Ma02_g16300, Ma02_g17080, Ma02_g17210,
Ma02_g22150, Ma02_g24240, Ma02_g24680, Ma03_g01640, Ma03_g01730, Ma03_g06880, Ma03_g09550, Ma03_g09800, Ma03_g10120, Ma03_g11920, Ma03_g12800, Ma03_g13670, Ma03_g14070, Ma03_g18360, Ma03_g19420, Ma03_g20560, Ma03_g23880, Ma03_g25420, Ma03_g25610, Ma03_g29290, Ma03_g31230, Ma03_g31240, Ma04_g02130, Ma04_g02940, Ma04_g04560,
Ma04_g05930, Ma04_g07900, Ma04_g11990, Ma04_g15870, Ma04_g17330, Ma04_g19170, Ma04_g19340, Ma04_g21450, Ma04_g22920, Ma04_g24730, Ma04_g26890, Ma04_g27490, Ma04_g28660, Ma04_g29650, Ma04_g30180, Ma04_g30890, Ma04_g31830, Ma04_g33230, Ma04_g38760, Ma04_g39920, Ma05_g00620, Ma05_g01870, Ma05_g04640, Ma05_g06560, Ma05_g07090,
Ma05_g08190, Ma05_g09020, Ma05_g11960, Ma05_g12220, Ma05_g14150, Ma05_g14630, Ma05_g16870, Ma05_g17650, Ma05_g18900, Ma05_g24770, Ma05_g25440, Ma05_g26970, Ma05_g30540, Ma05_g30740, Ma06_g03600, Ma06_g04300, Ma06_g07060, Ma06_g09180, Ma06_g09750, Ma06_g11610, Ma06_g14180, Ma06_g14200, Ma06_g14830, Ma06_g14920, Ma06_g17270,
Ma06_g18860, Ma06_g19880, Ma06_g20060, Ma06_g28870, Ma06_g28950, Ma06_g29550, Ma06_g29860, Ma06_g30700, Ma06_g31870, Ma06_g31890, Ma06_g31930, Ma06_g32190, Ma06_g32220, Ma06_g34200, Ma06_g36530, Ma06_g37560, Ma07_g00250, Ma07_g00740, Ma07_g03120, Ma07_g11840, Ma07_g12840, Ma07_g12850, Ma07_g12860, Ma07_g13960, Ma07_g15460,
Ma07_g15470, Ma07_g16000, Ma07_g17370, Ma07_g19410, Ma07_g19790, Ma07_g20970, Ma07_g21060, Ma07_g22600, Ma07_g24880, Ma07_g26630, Ma08_g01790, Ma08_g05850, Ma08_g07580, Ma08_g08140, Ma08_g09490, Ma08_g10190, Ma08_g10560, Ma08_g11790, Ma08_g12580, Ma08_g13100, Ma08_g13130, Ma08_g19860, Ma08_g20950, Ma08_g21850, Ma08_g21920,
Ma08_g23120, Ma08_g23880, Ma08_g23980, Ma08_g29650, Ma08_g29890, Ma08_g32960, Ma08_g33350, Ma09_g01870, Ma09_g04290, Ma09_g06660, Ma09_g07740, Ma09_g07900, Ma09_g08420, Ma09_g09420, Ma09_g10990, Ma09_g14670, Ma09_g14680, Ma09_g20470, Ma09_g24090, Ma09_g26920, Ma09_g27610, Ma09_g27690, Ma09_g27700, Ma09_g30870, Ma10_g01560,
Ma10_g02190, Ma10_g04280, Ma10_g04340, Ma10_g05370, Ma10_g06250, Ma10_g06780, Ma10_g09350, Ma10_g11450, Ma10_g11780, Ma10_g11790, Ma10_g14200, Ma10_g15510, Ma10_g15600, Ma10_g15620, Ma10_g18740, Ma10_g20100, Ma10_g21660, Ma10_g21840, Ma10_g23040, Ma10_g25060, Ma10_g25290, Ma10_g26210, Ma10_g29620, Ma10_g30910, Ma11_g00410,
Ma11_g01830, Ma11_g01840, Ma11_g02260, Ma11_g02990, Ma11_g05090, Ma11_g08690, Ma11_g13650, Ma11_g17920, Ma11_g19010, Ma11_g19690, Ma11_g21240, Ma11_g21750, Ma11_g22090, Ma11_g22970, Ma11_g23070, Ma11_g23560, Ma11_g24470

Pectin (193):
Ma11_g14050, Ma04_g09670, Ma09_g13700, Ma03_g05680, Ma07_g08790, Ma08_g24700, Ma05_g25760, Ma11_g18960, Ma04_g27470, Ma04_g28640, Ma03_g04260, Ma09_g22100, Ma11_g12510, Ma10_g13880, Ma02_g16140, Ma06_g21450, Ma05_g08780, Ma05_g03980, Ma08_g23170, Ma05_g11640, Ma05_g24470, Ma07_g15530, Ma10_g04350, Ma06_g16700, Ma04_g40060,
Ma04_g32530, Ma08_g12630, Ma11_g20270, Ma04_g21470, Ma02_g20280, Ma02_g23070, Ma04_g32620, Ma01_g07260, Ma02_g04450, Ma05_g29980, Ma05_g23700, Ma04_g32540, Ma06_g28140, Ma03_g32650, Ma07_g08680, Ma02_g06020, Ma06_g28660, Ma08_g26210, Ma11_g11240, Ma08_g27630, Ma04_g06620, Ma01_g03410, Ma11_g23340, Ma08_g00370, Ma06_g04440,
Ma06_g23580, Ma07_g21610, Ma04_g13600, Ma09_g11900, Ma03_g10380, Ma10_g21020, Ma02_g03440, Ma05_g11920, Ma10_g02970, Ma11_g05180, Ma02_g01680, Ma09_g24740, Ma11_g22620, Ma05_g07300, Ma04_g28350, Ma05_g01200, Ma09_g10500, Ma08_g24500, Ma11_g03750, Ma01_g19650, Ma07_g08800, Ma10_g09950, Ma08_g10430, Ma06_g21800, Ma06_g06850,
Ma05_g26410, Ma08_g10420, Ma10_g04860, Ma10_g28220, Ma09_g25370, Ma05_g11660, Ma05_g22470, Ma07_g10030, Ma06_g31250, Ma08_g20190, Ma03_g04250, Ma08_g19840, Ma06_g37720, Ma04_g10420, Ma03_g04280, Ma01_g13770, Ma03_g14840, Ma07_g08780, Ma04_g02960, Ma03_g04240, Ma04_g20250, Ma09_g17900, Ma03_g19950, Ma08_g15860, Ma03_g20960,
Ma07_g07270, Ma09_g28080, Ma02_g18550, Ma00_g02660, Ma04_g23110, Ma11_g05190, Ma07_g12260, Ma05_g20750, Ma07_g08770, Ma07_g12250, Ma05_g09350, Ma05_g23770, Ma11_g04760, Ma07_g07240, Ma05_g13530, Ma06_g25060, Ma02_g20500, Ma11_g14580, Ma08_g30380, Ma08_g18580, Ma09_g18890, Ma04_g18910, Ma08_g24480, Ma02_g21670, Ma07_g11280,
Ma09_g13680, Ma11_g19000, Ma08_g29530, Ma08_g24520, Ma06_g22940, Ma02_g15630, Ma04_g02650, Ma05_g30160, Ma11_g03150, Ma04_g31040, Ma06_g30000, Ma03_g05660, Ma04_g33470, Ma10_g15140, Ma07_g04670, Ma08_g09120, Ma03_g32230, Ma04_g30590, Ma09_g10970, Ma11_g14380, Ma03_g20660, Ma11_g23380, Ma03_g18720, Ma03_g05690, Ma06_g12310,
Ma07_g26380, Ma05_g15530, Ma07_g07250, Ma08_g10440, Ma06_g37410, Ma06_g02610, Ma01_g21350, Ma04_g20040, Ma07_g18890, Ma06_g28980, Ma08_g10100, Ma08_g10460, Ma02_g18600, Ma03_g13710, Ma01_g16370, Ma06_g30950, Ma02_g23670, Ma03_g04270, Ma01_g08280, Ma04_g31650, Ma03_g00210, Ma07_g28300, Ma04_g18920, Ma05_g06890, Ma06_g02530,
Ma04_g08050, Ma06_g21790, Ma04_g08040, Ma11_g23740, Ma06_g37030, Ma02_g01920, Ma05_g07660, Ma11_g02190, Ma04_g33260, Ma01_g06340, Ma08_g34870, Ma06_g37220, Ma11_g12590, Ma10_g31360, Ma04_g05170, Ma03_g26520, Ma03_g05670, Ma09_g13670

Proteins (134):
Ma09_g31520 Ma11_g06200 Ma03_g29230 Ma04_g37880 Ma11_g05570 Ma06_g26580 Ma05_g22680 Ma03_g16350 Ma09_g25860 Ma10_g25670 Ma04_g22440 Ma05_g20060 Ma11_g12330 Ma08_g26890 Ma11_g20790 Ma07_g15030 Ma09_g26140 Ma09_g28960 Ma08_g20090 Ma02_g07370 Ma09_g28490 Ma02_g19210 Ma08_g24180 Ma02_g14520 Ma04_g34470
Ma09_g18520 Ma10_g05000 Ma11_g18210 Ma02_g20630 Ma07_g07710 Ma05_g20100 Ma08_g26090 Ma04_g03750 Ma11_g13350 Ma06_g34630 Ma02_g20620 Ma02_g18110 Ma04_g28140 Ma09_g03280 Ma04_g07630 Ma07_g08640 Ma07_g10350 Ma06_g21610 Ma01_g04900 Ma01_g15050 Ma05_g17030 Ma06_g12190 Ma06_g06410 Ma11_g21980 Ma09_g04720
Ma04_g09220 Ma06_g01050 Ma11_g21280 Ma06_g31420 Ma04_g21970 Ma04_g00900 Ma04_g35130 Ma09_g23350 Ma01_g12960 Ma06_g23440 Ma10_g15240 Ma06_g33930 Ma02_g05480 Ma11_g01210 Ma07_g23580 Ma10_g28280 Ma09_g19980 Ma02_g23970 Ma05_g07230 Ma09_g24560 Ma04_g34510 Ma04_g27430 Ma11_g00080 Ma09_g09910 Ma05_g07380
Ma04_g32010 Ma05_g26540 Ma05_g14590 Ma05_g31450 Ma08_g09730 Ma06_g15290 Ma02_g10950 Ma09_g26130 Ma10_g07680 Ma02_g00890 Ma02_g19200 Ma04_g02370 Ma04_g21500 Ma02_g09440 Ma11_g02980 Ma05_g21420 Ma02_g23830 Ma04_g35210 Ma02_g19230 Ma02_g09260 Ma10_g18990 Ma08_g20500 Ma09_g13640 Ma05_g16060 Ma05_g11350
Ma04_g16100 Ma05_g07240 Ma04_g34580 Ma02_g14670 Ma02_g19220 Ma08_g24960 Ma04_g17960 Ma04_g01480 Ma01_g08800 Ma10_g22600 Ma05_g11880 Ma07_g01410 Ma11_g22430 Ma02_g03260 Ma04_g21520 Ma04_g27200 Ma09_g22130 Ma11_g23800 Ma09_g13210 Ma06_g32940 Ma05_g18720 Ma05_g29410 Ma04_g11500 Ma02_g14530 Ma03_g05510
Ma11_g20290 Ma07_g12130 Ma05_g02580 Ma10_g26550 Ma03_g10710 Ma05_g30650 Ma03_g27630 Ma10_g23510 Ma04_g27880

Hydroxycinnamic acids (3):
Ma05_g27170, Ma06_g06420, Ma03_g27650

Lignin (62):
Ma00_g01670 Ma00_g02580 Ma01_g01680 Ma01_g13530 Ma01_g16980 Ma01_g17330 Ma01_g18920 Ma02_g06330 Ma02_g06840 Ma02_g12410 Ma02_g18120 Ma03_g06130 Ma03_g08400 Ma03_g13340 Ma03_g21640 Ma03_g28520 Ma04_g06170 Ma04_g06420 Ma04_g12960 Ma04_g13290 Ma04_g19980 Ma04_g35340 Ma05_g04220 Ma05_g11990 Ma05_g27130
Ma06_g00250 Ma06_g05540 Ma06_g06630 Ma06_g15860 Ma06_g35560 Ma06_g36040 Ma06_g38330 Ma07_g05150 Ma07_g08410 Ma07_g08520 Ma08_g11460 Ma08_g15020 Ma08_g19800 Ma08_g21600 Ma08_g24230 Ma08_g24760 Ma09_g03340 Ma09_g03370 Ma09_g03710 Ma09_g05110 Ma09_g16010 Ma09_g23920 Ma09_g23950 Ma09_g25700 Ma09_g28950
Ma10_g03210 Ma10_g03220 Ma10_g09050 Ma10_g27170 Ma11_g03880 Ma11_g06280 Ma11_g07760 Ma11_g07890 Ma11_g15990 Ma11_g19550 Ma11_g20170 Ma11_g22550

Callose (20):
Ma01_g08480 Ma01_g21480 Ma02_g06690 Ma02_g15740 Ma02_g19490 Ma02_g23470 Ma04_g01120 Ma04_g25310 Ma04_g34330 Ma04_g39890 Ma05_g09820 Ma05_g11430 Ma05_g19420 Ma06_g31390 Ma07_g16380 Ma08_g13780 Ma08_g20040 Ma10_g06680 Ma10_g24000 Ma11_g09090

Sporopollenin (12):
Ma05_g24840, Ma09_g17250, Ma10_g13940, Ma06_g37880, Ma08_g23580, Ma05_g19020, Ma08_g33570, Ma08_g18570, Ma06_g24720, Ma03_g20510, Ma04_g25150, Ma01_g12530

Cutin and suberin (81):
Ma01_g02100, Ma01_g04800, Ma01_g09200, Ma01_g13710, Ma02_g10330, Ma02_g13310, Ma02_g13620, Ma02_g15430, Ma02_g18170, Ma03_g00900, Ma03_g02550, Ma03_g13240, Ma03_g14260, Ma03_g16670, Ma03_g18090, Ma03_g18550, Ma03_g18650, Ma03_g20310, Ma03_g33500, Ma04_g00350, Ma04_g00370, Ma04_g08220, Ma04_g08230, Ma04_g14490, Ma04_g15300,
Ma04_g21730, Ma04_g23530, Ma04_g23880, Ma04_g31950, Ma04_g32860, Ma04_g33700, Ma04_g35750, Ma04_g35920, Ma04_g36940, Ma05_g10580, Ma05_g12190, Ma05_g17280, Ma05_g17670, Ma05_g21840, Ma05_g22190, Ma05_g22640, Ma06_g06830, Ma06_g07740, Ma06_g08320, Ma06_g13690, Ma06_g20620, Ma06_g22190, Ma06_g30320, Ma06_g35740, Ma06_g36010,
Ma07_g06060, Ma07_g08490, Ma07_g09980, Ma07_g24450, Ma08_g00660, Ma08_g22300, Ma08_g22310, Ma08_g30010, Ma09_g00170, Ma09_g01110, Ma09_g01910, Ma09_g13090, Ma09_g19240, Ma09_g24870, Ma09_g29170, Ma09_g30400, Ma09_g30410, Ma09_g30420, Ma09_g30440, Ma10_g11740, Ma10_g12190, Ma10_g13960, Ma10_g17010, Ma10_g18440, Ma10_g22390,
Ma10_g26910, Ma10_g29130, Ma11_g03310, Ma11_g09180, Ma11_g09490, Ma11_g15810

MapMan bin: Cell wall organisation
Identifier: 21
Child terms with annotated genes: Cell wall organisation > cellulose (78); Cell wall organisation > Casparian strip formation (6); Cell wall organisation > hemicellulose (217); Cell wall organisation > pectin (193); Cell wall organisation > cell wall proteins (134); Cell wall organisation > cell wall hydroxycinnamic acids (3); Cell wall organisation > lignin (62); Cell wall organisation > callose (20); Cell wall organisation > sporopollenin (12); Cell wall organisation > cutin and suberin (81)
